RNA processing > RNA surveillance > exosome complex > EXO9 core complex > component CSL4
Aegilops tauschii, MapMan bin assignment (PLAZA 5.0)

Identifier: 16.4.1.1.8
Parent bin: RNA processing > RNA surveillance > exosome complex > EXO9 core complex

Genes assigned to this bin (1):
- AET5Gv20829200
